EMBL GEMs Capnocytophaga cynodegmi DSM 19736 E6447: Anaplerotic Reactions
Organism: Capnocytophaga cynodegmi DSM 19736 E6447
5 reactions and 6 genes.
The model file names no subsystems; reactions are grouped by the subsystem or pathway that their identifiers have in BiGG, VMH, KEGG or MetaCyc, so a group may be only a fragment of its pathway.

reaction | equation | compartment | EC | gene rule | PMID
Malic enzyme (NADP) | L-Malate + NADP+ → CO2 + NADPH + Pyruvate | cytosol | 1.1.1.40 | WP_018278246.1 | -
Inorganic diphosphatase | H2O + Diphosphate → H+ + 2 Phosphate | cytosol | 3.6.1.1 | CGC48_RS09260 or WP_018279984.1 or WP_018280456.1 | -
Inorganic triphosphatase | H2O + Inorganic triphosphate → H+ + Phosphate + Diphosphate | cytosol | 3.6.1.25 | CGC48_RS09260 or WP_018279984.1 | -
Phosphoenolpyruvate carboxylase | CO2 + H2O + Phosphoenolpyruvate → H+ + Oxaloacetate + Phosphate | cytosol | 4.1.1.31 | WP_018279110.1 | -
Phosphoenolpyruvate carboxykinase | ATP + Oxaloacetate → ADP + CO2 + Phosphoenolpyruvate | cytosol | 4.1.1.49 | WP_018278965.1 | -

Genes: WP_018278246.1, CGC48_RS09260, WP_018279984.1, WP_018280456.1, WP_018279110.1, WP_018278965.1